Lipid metabolism > glycerolipid biosynthesis > phosphatidate > plastidial phosphatidate biosynthesis > glycerol-3-phosphate acyltransferase (ATS1)
Anthoceros agrestis, MapMan bin assignment (PLAZA 5.0)

Identifier: 5.2.1.1.2
Parent bin: Lipid metabolism > glycerolipid biosynthesis > phosphatidate > plastidial phosphatidate biosynthesis

Genes assigned to this bin (1):
- AagrBONN_evm.TU.Sc2ySwM_117.1032
